A KEGG organism pathway
Organism: Candidatus Izimoplasma sp. HR1 (Prokaryotes > Bacteria > Mycoplasmatota > Izemoplasma)
Projected from a reference pathway through KEGG orthologs, so not all of it need apply to this organism.

## Interactions and regulation (reference wiring, genes placed by orthology)
* beta-Lactam antibiotics inhibits swrC/bepE.
* beta-Lactam antibiotics indirectly activates inlA_2 group (inlA_2, oppA, oppB, dppB, oppC_1, oppC_2, oppD_1, oppD_2, oppF_1, oppF_2).

## Genes
* inlA_2 (KQ51_00483): Internalin-A precursor [K15580]
* oppA (KQ51_01658): Oligopeptide-binding protein OppA precursor [K15580]
* oppB (KQ51_00484): Oligopeptide transport system permease protein OppB [K15581]
* dppB (KQ51_01662): Dipeptide transport system permease protein DppB [K15581]
* oppC_1 (KQ51_00485): Oligopeptide transport system permease protein OppC [K15582]
* oppC_2 (KQ51_01661): Oligopeptide transport system permease protein OppC [K15582]
* oppD_1 (KQ51_00486): Oligopeptide transport ATP-binding protein OppD [K15583]
* oppD_2 (KQ51_01660): Oligopeptide transport ATP-binding protein OppD [K15583]
* oppF_1 (KQ51_00487): Oligopeptide transport ATP-binding protein OppF [K10823]
* oppF_2 (KQ51_01659): Oligopeptide transport ATP-binding protein OppF [K10823]
* swrC (KQ51_00557): Swarming motility protein SwrC [K18138]
* bepE (KQ51_00849): Efflux pump membrane transporter BepE [K18138]

Name of this pathway: beta-Lactam resistance - Candidatus Izimoplasma sp. HR1
KEGG pathway mbj01501
Class: Human Diseases > Drug resistance: antimicrobial

The beta-lactam antibiotics are the most widely used group of antibiotics, which exert their effect by interfering with the structural crosslinking of peptidoglycans in bacterial cell walls. Over the past decades, a rapid increase in the number of beta-lactam-resistant clinical isolates is observed. Bacterial resistance to beta-lactam antibiotics can be achieved by any of the following strategies: producing inactivating enzymes called beta-lactamases, altering the beta-lactam targets of penicillin-binding proteins (PBPs), reducing transport of beta-lactams into the periplasmic space via changes in porins, and using the mechanisms for exclusion of beta-lactams by way of efflux pumps. Resistance may result from intrinsic properties of organisms, through gene mutations, and through plasmid- and transposon-specified genes.
